Myo-inositol biosynthesis in Dipodomys ordii

Class: Polyol metabolism. Proteins placed by automatic annotation (unreviewed entries).

Sub-pathway: myo-inositol from D-glucose 6-phosphate
Step 1 of 2: inositol-3-phosphate synthase (EC 5.5.1.4). Genes: Isyna1 (A0A1S3G673)
  D-glucose 6-phosphate = 1D-myo-inositol 3-phosphate [RHEA:10716]
Step 2 of 2: inositol-phosphate phosphatase (EC 3.1.3.25). Genes: Impa2 (A0A1S3G2U5)
  a myo-inositol phosphate + H2O = myo-inositol + phosphate [RHEA:24056]
Step 2 of 2: inositol-phosphate phosphatase (EC 3.1.3.25); D-galactose 1-phosphate phosphatase (EC 3.1.3.94). Genes: Impa1 (A0A1S3EVK1)
  a myo-inositol phosphate + H2O = myo-inositol + phosphate [RHEA:24056]
  1D-myo-inositol 3-phosphate + H2O = myo-inositol + phosphate [RHEA:30739]
  1D-myo-inositol 5-phosphate + H2O = myo-inositol + phosphate [RHEA:44156]
  alpha-D-galactose 1-phosphate + H2O = D-galactose + phosphate [RHEA:29315]
  1D-myo-inositol 4-phosphate + H2O = myo-inositol + phosphate [RHEA:30735]
  glycerol 2-phosphate + H2O = glycerol + phosphate [RHEA:13105]
  1D-myo-inositol 6-phosphate + H2O = myo-inositol + phosphate [RHEA:44160]
  1D-myo-inositol 1-phosphate + H2O = myo-inositol + phosphate [RHEA:27670]
  1D-myo-inositol 2-phosphate + H2O = myo-inositol + phosphate [RHEA:44152]
  alpha-D-glucose 1-phosphate + H2O = D-glucose + phosphate [RHEA:19933]
  adenosine 2'-phosphate + H2O = adenosine + phosphate [RHEA:37343]
  D-glucose 6-phosphate + H2O = D-glucose + phosphate [RHEA:16689]
  scyllo-inositol 1-phosphate + H2O = scyllo-inositol + phosphate [RHEA:82131]
  beta-D-fructose 1-phosphate + H2O = D-fructose + phosphate [RHEA:35603]
